Organism: Homo sapiens
Evidence: text mining, prediction, high-throughput screens or automatic expansion of pathway diagrams; not curated as such by hand

Text-mined or predicted regulation:
- Transcription factors without a cited paper, each regulates transcription of [this gene product]: BATF, BCL11A, CHD2, EBF1, EP300, MAFK, MEF2A, NANOG, NFKB1, PAX5, PBX3, POU2F2, RAD21, SMC3, SP1, SPI1, SRF, STAT3, TFAP2C, USF2, YY1, ZEB1 [ENCODE-distal]; CTCF [ENCODE-distal, PAZAR, DoRothEA confidence D]; EGR1, FOS, GATA2 [PAZAR, DoRothEA confidence D]; STAT1 [ARACNe-GTEx, KEGG, DoRothEA confidence D]; TAF1, TBP [ENCODE-distal, ENCODE-proximal]

Target: HLA-DPA1
Identifier: P20036
Protein name: HLA class II histocompatibility antigen, DP alpha 1 chain